Organism: Homo sapiens

Components:
- FER (Tyrosine-protein kinase Fer, UniProt P16591)
- ARC (Activity-regulated cytoskeleton-associated protein, UniProt Q7LC44)
- RIN2 (Ras and Rab interactor 2, UniProt Q8WYP3)

hu.MAP: huMAP3_10991.1
Evidence: machine learning method evidence used in automatic assertion (ECO:0008004)

Complex: Predicted complex ARC-FER-RIN2
Complex Portal accession: CPX-15574